A KEGG organism pathway
Organism: Sphingobium fuliginis KK22 (Prokaryotes > Bacteria > Alphaproteobacteria > Sphingobium)
Projected from a reference pathway through KEGG orthologs, so not all of it need apply to this organism.

[Reaction sequence 1]
1. Catechol => 2-Hydroxymuconate semialdehyde. Catechol + Oxygen <=> 2-Hydroxymuconate semialdehyde (R00816, EC 1.13.11.2). Catalysed by catechol 2,3-dioxygenase: H5V43_20610, H5V43_22315.
2. 2-Hydroxymuconate semialdehyde => 2-Hydroxymuconate. 2-Hydroxymuconate semialdehyde + NAD+ + H2O <=> 2-Hydroxymuconate + NADH + H+ (R02762, EC 1.2.1.85). Catalysed by aminomuconate-semialdehyde/2-hydroxymuconate-6-semialdehyde dehydrogenase: H5V43_20660, H5V43_22325.
3. 2-Hydroxymuconate <=> gamma-Oxalocrotonate (R03966, EC 5.3.2.6). Catalysed by 4-oxalocrotonate tautomerase: H5V43_03075, H5V43_20645, H5V43_22350.
4. gamma-Oxalocrotonate => 2-Hydroxy-2,4-pentadienoate. gamma-Oxalocrotonate <=> 2-Hydroxy-2,4-pentadienoate + CO2 (R02602, EC 4.1.1.77). Catalysed by 2-oxo-3-hexenedioate decarboxylase: H5V43_20650, H5V43_22345.
Alternative to steps 2-4: 2-Hydroxymuconate semialdehyde => 2-Hydroxy-2,4-pentadienoate. 2-Hydroxy-2,4-pentadienoate + Formate <=> 2-Hydroxymuconate semialdehyde + H2O (R02604, EC 3.7.1.9). Catalysed by 2-hydroxymuconate-semialdehyde hydrolase: H5V43_22190, H5V43_22310.
5. 2-Hydroxy-2,4-pentadienoate => 4-Hydroxy-2-oxopentanoate. 2-Hydroxy-2,4-pentadienoate + H2O <=> 4-Hydroxy-2-oxopentanoate (R02601, EC 4.2.1.80). Catalysed by 2-keto-4-pentenoate hydratase: H5V43_22330; 2-oxopent-4-enoate/cis-2-oxohex-4-enoate hydratase: H5V43_20655.
6. 4-Hydroxy-2-oxopentanoate => Pyruvate + Acetaldehyde. Acetaldehyde + Pyruvate <=> 4-Hydroxy-2-oxopentanoate (R00750, EC 4.1.3.39). Catalysed by 4-hydroxy 2-oxovalerate aldolase: dmpG (H5V43_20330), dmpG (H5V43_22340); 4-hydroxy-2-oxovalerate/4-hydroxy-2-oxohexanoate aldolase: dmpG (H5V43_20635).
7. Acetaldehyde <=> Acetyl-CoA. Acetaldehyde + CoA + NAD+ <=> Acetyl-CoA + NADH + H+ (R00228, EC 1.2.1.10). Catalysed by acetaldehyde dehydrogenase: H5V43_20325, H5V43_22335; acetaldehyde/propanal dehydrogenase: H5V43_20640.
8. New starting compound: 4-Methylcatechol => 2-Hydroxy-5-methyl-cis,cis-muconic semialdehyde. 4-Methylcatechol + Oxygen <=> 2-Hydroxy-5-methyl-cis,cis-muconic semialdehyde (R05295, EC 1.13.11.2). Catalysed by catechol 2,3-dioxygenase: H5V43_20610, H5V43_22315.
9. 2-Hydroxy-5-methyl-cis,cis-muconic semialdehyde => 2-Hydroxy-5-methyl-cis,cis-muconate. 2-Hydroxy-5-methyl-cis,cis-muconic semialdehyde + NAD+ + H2O <=> 2-Hydroxy-5-methyl-cis,cis-muconate + NADH + H+ (R05353, EC 1.2.1.85). Catalysed by aminomuconate-semialdehyde/2-hydroxymuconate-6-semialdehyde dehydrogenase: H5V43_20660, H5V43_22325.
10. 2-Hydroxy-5-methyl-cis,cis-muconate <=> 2-Oxo-5-methyl-cis-muconate (R05389, EC 5.3.2.6). Catalysed by 4-oxalocrotonate tautomerase: H5V43_03075, H5V43_20645, H5V43_22350.
11. 2-Oxo-5-methyl-cis-muconate => 2-Hydroxy-cis-hex-2,4-dienoate. 2-Oxo-5-methyl-cis-muconate <=> 2-Hydroxy-cis-hex-2,4-dienoate + CO2 (R05374, EC 4.1.1.77). Catalysed by 2-oxo-3-hexenedioate decarboxylase: H5V43_20650, H5V43_22345.
Alternative to steps 9-11: 2-Hydroxy-5-methyl-cis,cis-muconic semialdehyde => 2-Hydroxy-cis-hex-2,4-dienoate. 2-Hydroxy-5-methyl-cis,cis-muconic semialdehyde + H2O <=> Formate + 2-Hydroxy-cis-hex-2,4-dienoate (R05865, EC 3.7.1.9). Catalysed by 2-hydroxymuconate-semialdehyde hydrolase: H5V43_22190, H5V43_22310.
12. 2-Hydroxy-cis-hex-2,4-dienoate => 4-Hydroxy-2-oxohexanoic acid. 2-Hydroxy-cis-hex-2,4-dienoate + H2O <=> 4-Hydroxy-2-oxohexanoic acid (R05864, EC 4.2.1.132). Catalysed by 2-oxopent-4-enoate/cis-2-oxohex-4-enoate hydratase: H5V43_20655.
13. 4-Hydroxy-2-oxohexanoic acid => Pyruvate + Propanal. Propanal + Pyruvate <=> 4-Hydroxy-2-oxohexanoic acid (R05298, EC 4.1.3.43). Catalysed by 4-hydroxy-2-oxovalerate/4-hydroxy-2-oxohexanoate aldolase: dmpG.
14. Propanal => Propanoyl-CoA. Propanal + NAD+ + CoA <=> Propanoyl-CoA + NADH + H+ (R09097, EC 1.2.1.87). Catalysed by acetaldehyde/propanal dehydrogenase: H5V43_20640.

[Reaction sequence 2]
1. Catechol => cis,cis-Muconate. Catechol + Oxygen <=> cis,cis-Muconate (R00817, EC 1.13.11.1). Catalysed by catechol 1,2-dioxygenase: H5V43_16730.
2. cis,cis-Muconate <=> (S)-5-Oxo-2,5-dihydrofuran-2-acetate (R06989, EC 5.5.1.1). Catalysed by muconate cycloisomerase: H5V43_16720.
3. (S)-5-Oxo-2,5-dihydrofuran-2-acetate <=> 2-Oxo-2,3-dihydrofuran-5-acetate (R06990, EC 5.3.3.4). Catalysed by muconolactone D-isomerase: catC (H5V43_16725).
4. 2-Oxo-2,3-dihydrofuran-5-acetate => 3-Oxoadipate. 2-Oxo-2,3-dihydrofuran-5-acetate + H2O <=> 3-Oxoadipate (R02991, EC 3.1.1.24). Catalysed by 3-oxoadipate enol-lactonase: pcaD (H5V43_16750).

[Reaction sequence 3]
1. Benzene => Phenol. Benzene + Oxygen + NADH + H+ <=> Phenol + NAD+ + H2O (R10042, EC 1.14.13.244). Catalysed by phenol/toluene 2-monooxygenase (NADH) P3/A3: H5V43_20585; phenol/toluene 2-monooxygenase (NADH) P1/A1: H5V43_20595; phenol/toluene 2-monooxygenase (NADH) P2/A2: H5V43_20590; phenol/toluene 2-monooxygenase (NADH) P4/A4: H5V43_20580; phenol/toluene 2-monooxygenase (NADH) P5/A5: H5V43_20575; phenol/toluene 2-monooxygenase (NADH) P0/A0: H5V43_20600.
2. Phenol => Catechol. Phenol + Oxygen + NADH + H+ <=> Catechol + NAD+ + H2O (R10043, EC 1.14.13.244). Catalysed by phenol/toluene 2-monooxygenase (NADH) P3/A3: H5V43_20585; phenol/toluene 2-monooxygenase (NADH) P1/A1: H5V43_20595; phenol/toluene 2-monooxygenase (NADH) P2/A2: H5V43_20590; phenol/toluene 2-monooxygenase (NADH) P4/A4: H5V43_20580; phenol/toluene 2-monooxygenase (NADH) P5/A5: H5V43_20575; phenol/toluene 2-monooxygenase (NADH) P0/A0: H5V43_20600.

[Further reactions]
Cyclohexane-1-carboxylate => trans-4-Hydroxycyclohexanecarboxylate. Cyclohexane-1-carboxylate + 2 Reduced ferredoxin + Oxygen + 2 H+ <=> trans-4-Hydroxycyclohexanecarboxylate + 2 Oxidized ferredoxin + H2O (R13327, EC 1.14.15.40). Catalysed by 3-phenylpropionate/trans-cinnamate dioxygenase ferredoxin reductase component: H5V43_03520, H5V43_09350, H5V43_16660, H5V43_22410; ferredoxin, 2Fe-2S: H5V43_03525, H5V43_16225, H5V43_18490, H5V43_18755, H5V43_19200.
3-Oxoadipyl-CoA => Succinyl-CoA + Acetyl-CoA. Succinyl-CoA + Acetyl-CoA <=> CoA + 3-Oxoadipyl-CoA (R00829, EC 2.3.1.16, 2.3.1.174). Catalysed by acetyl-CoA acyltransferase: H5V43_03560, H5V43_05155, H5V43_19140, H5V43_21080; 3-oxoadipyl-CoA thiolase: pcaF (H5V43_16745).
2-Carboxy-2,5-dihydro-5-oxofuran-2-acetate <=> 2-Oxo-2,3-dihydrofuran-5-acetate. 2-Carboxy-2,5-dihydro-5-oxofuran-2-acetate <=> 2-Oxo-2,3-dihydrofuran-5-acetate + CO2 (R03470, EC 4.1.1.44). Catalysed by 4-carboxymuconolactone decarboxylase: H5V43_18945, H5V43_19295, H5V43_19495, H5V43_19565.
Pimeloyl-CoA => 6-Carboxyhex-2-enoyl-CoA. Pimeloyl-CoA + NAD+ <=> 6-Carboxyhex-2-enoyl-CoA + NADH + H+ (R05311, EC 1.3.1.62). Catalysed by pimeloyl-CoA dehydrogenase large subunit: H5V43_18970; pimeloyl-CoA dehydrogenase small subunit: H5V43_18975.
3-Hydroxypimeloyl-CoA => 3-Oxopimeloyl-CoA. 3-Hydroxypimeloyl-CoA + NAD+ <=> 3-Oxopimeloyl-CoA + NADH + H+ (R05305, EC 1.1.1.35). Catalysed by 3-hydroxyacyl-CoA dehydrogenase / enoyl-CoA hydratase / 3-hydroxybutyryl-CoA epimerase: H5V43_06820; 3-hydroxyacyl-CoA dehydrogenase: H5V43_05105, H5V43_14155, H5V43_19000, H5V43_20340.
3-Oxopimeloyl-CoA => Glutaryl-CoA. 3-Oxopimeloyl-CoA + CoA <=> Glutaryl-CoA + Acetyl-CoA (R05586, EC 2.3.1.16). Catalysed by acetyl-CoA acyltransferase: H5V43_03560, H5V43_05155, H5V43_19140, H5V43_21080.
Glutaryl-CoA => Crotonoyl-CoA. Glutaryl-CoA + Electron-transferring flavoprotein <=> Crotonoyl-CoA + Reduced electron-transferring flavoprotein + CO2 (R02488, EC 1.3.8.6). Catalysed by glutaryl-CoA dehydrogenase: H5V43_17435.
Crotonoyl-CoA => (S)-3-Hydroxybutanoyl-CoA. (S)-3-Hydroxybutanoyl-CoA <=> Crotonoyl-CoA + H2O (R03026, EC 4.2.1.17). Catalysed by enoyl-CoA hydratase: H5V43_06790; 3-hydroxyacyl-CoA dehydrogenase / enoyl-CoA hydratase / 3-hydroxybutyryl-CoA epimerase: H5V43_06820.
(S)-3-Hydroxybutanoyl-CoA => Acetoacetyl-CoA. (S)-3-Hydroxybutanoyl-CoA + NADP+ <=> Acetoacetyl-CoA + NADPH + H+ (R01976, EC 1.1.1.157). Catalysed by 3-hydroxybutyryl-CoA dehydrogenase: H5V43_14580.
Acetoacetyl-CoA => Acetyl-CoA. 2 Acetyl-CoA <=> CoA + Acetoacetyl-CoA (R00238, EC 2.3.1.16, 2.3.1.9). Catalysed by acetyl-CoA C-acetyltransferase: H5V43_05155, H5V43_19140, H5V43_21080, H5V43_05830, H5V43_06505, H5V43_06815, H5V43_09615, H5V43_09680, H5V43_14095, H5V43_18015, H5V43_20335, H5V43_21325, H5V43_21755; acetyl-CoA acyltransferase: H5V43_03560, H5V43_05155, H5V43_19140, H5V43_21080.
3-Sulfocatechol => 2-Hydroxymuconate. 3-Sulfocatechol + Oxygen + H2O <=> 2-Hydroxymuconate + Sulfite (R07795, EC 1.13.11.2). Catalysed by catechol 2,3-dioxygenase: H5V43_20610, H5V43_22315.
Benzoate => (1R,6S)-1,6-Dihydroxycyclohexa-2,4-diene-1-carboxylate. Benzoate + NADH + H+ + Oxygen <=> (1R,6S)-1,6-Dihydroxycyclohexa-2,4-diene-1-carboxylate + NAD+ (R05621, EC 1.14.12.10). Catalysed by benzoate/toluate 1,2-dioxygenase subunit alpha: H5V43_22280; benzoate/toluate 1,2-dioxygenase subunit beta: H5V43_22285.
(1R,6S)-1,6-Dihydroxycyclohexa-2,4-diene-1-carboxylate => Catechol. (1R,6S)-1,6-Dihydroxycyclohexa-2,4-diene-1-carboxylate + NAD+ <=> Catechol + NADH + CO2 + H+ (R00813, EC 1.3.1.25). Catalysed by dihydroxycyclohexadiene carboxylate dehydrogenase: H5V43_22415.
Benzoate => (1R,6S)-1,6-Dihydroxycyclohexa-2,4-diene-1-carboxylate. Benzoate + NADPH + H+ + Oxygen <=> (1R,6S)-1,6-Dihydroxycyclohexa-2,4-diene-1-carboxylate + NADP+ (R05622, EC 1.14.12.10). Catalysed by benzoate/toluate 1,2-dioxygenase subunit alpha: H5V43_22280; benzoate/toluate 1,2-dioxygenase subunit beta: H5V43_22285.

[Compounds on the reference map, across all species]
Pyruvate; Acetyl-CoA; Oxaloacetate; Acetaldehyde; Catechol; Succinyl-CoA; Phenol; 4-Hydroxybenzoate; Benzoate; 2,3-Dihydroxybenzoate; 3,4-Dihydroxybenzoate; Acetoacetyl-CoA; Benzoyl-CoA; Glutaryl-CoA; Hydroquinone; 3-Hydroxybenzoate; 2-Hydroxy-2,4-pentadienoate; 2,5-Dihydroxybenzoate; 2-Hydroxymuconate semialdehyde; 3-Oxoadipate; Crotonoyl-CoA; Pimeloyl-CoA; (S)-3-Hydroxybutanoyl-CoA; 3-Carboxy-cis,cis-muconate; 2-Carboxy-2,5-dihydro-5-oxofuran-2-acetate; Benzene; Resorcinol; 2-Maleylacetate; 3-Oxoadipyl-CoA; Glutaconyl-1-CoA; cis,cis-Muconate; 2-Hydroxymuconate; 4-Methoxybenzoate; Benzene-1,2,4-triol; 4-Hydroxybenzoyl-CoA; gamma-Oxalocrotonate; 2-Oxo-2,3-dihydrofuran-5-acetate; 4-Hydroxy-2-oxopentanoate; 2-Pyrone-4,6-dicarboxylate; 3-Hydroxy-cis,cis-muconate; cis-1,2-Dihydrobenzene-1,2-diol; 4-Carboxy-4-hydroxy-2-oxoadipate; (1E,3E)-4-Hydroxybuta-1,3-diene-1,2,4-tricarboxylate; (1E)-4-Oxobut-1-ene-1,2,4-tricarboxylate; 3-Carboxy-2-hydroxymuconate semialdehyde; 4-Carboxy-2-hydroxymuconate semialdehyde; 3-Carboxy-2,5-dihydro-5-oxofuran-2-acetate; 2-Hydroxy-2-hydropyrone-4,6-dicarboxylate; Parapyruvate; 4-Methylene-2-oxoglutarate; (1R,6S)-1,6-Dihydroxycyclohexa-2,4-diene-1-carboxylate; Cyclohexa-1,5-diene-1-carbonyl-CoA; 2-Aminobenzenesulfonate; 3-Sulfocatechol; 3-Hydroxypimeloyl-CoA; 3-Oxopimeloyl-CoA; 6-Carboxyhex-2-enoyl-CoA; 6-Hydroxycyclohex-1-ene-1-carbonyl-CoA; Cyclohexa-2,5-diene-1-carbonyl-CoA; Cyclohexa-1,4-diene-1-carbonyl-CoA; Cyclohex-1-ene-1-carbonyl-CoA; 2-Hydroxycyclohexane-1-carbonyl-CoA; 2-Oxocyclohexane-1-carbonyl-CoA; 6-Oxocyclohex-1-ene-1-carbonyl-CoA; Cyclohexane-1-carboxylate; Cyclohexane-1-carbonyl-CoA; 5-Carboxy-2-pentenoyl-CoA; (S)-5-Oxo-2,5-dihydrofuran-2-acetate; 3,4-Didehydroadipyl-CoA; 3,4-Didehydroadipyl-CoA semialdehyde; 2,3-Epoxy-2,3-dihydrobenzoyl-CoA; 2,6-Dihydroxybenzoate

Name of this pathway: Benzoate degradation - Sphingobium fuliginis KK22
KEGG pathway sbar00362
Class: Metabolism > Xenobiotics biodegradation and metabolism

[Modules complete in this genome]
Benzene degradation, benzene => catechol (M00548)
Catechol ortho-cleavage, catechol => 3-oxoadipate (M00568)
Catechol meta-cleavage, catechol => acetyl-CoA / 4-methylcatechol => propanoyl-CoA (M00569)

[Related pathways]
Glycolysis / Gluconeogenesis; Citrate cycle (TCA cycle); Tyrosine metabolism; Phenylalanine metabolism; Chlorocyclohexane and chlorobenzene degradation; Aminobenzoate degradation; Folate biosynthesis
